EMBL GEMs Alkalispirochaeta americana ASpG1: Cell Envelope Biosynthesis
Organism: Alkalispirochaeta americana ASpG1
103 reactions and 29 genes.
The model file names no subsystems; reactions are grouped by the subsystem or pathway that their identifiers have in BiGG, VMH, KEGG or MetaCyc, so a group may be only a fragment of its pathway.

- Acetoacetyl-ACP + H+ + NADPH ⇌ (3R)-3-Hydroxyacyl-[acyl-carrier protein] + NADP+ in the cytosol. 3-oxoacyl-[acyl-carrier-protein] reductase (n-C4:0) (EC 1.1.1.100), encoded by WP_076489356.1 or WP_076489398.1.
- (3R)-3-Hydroxyacyl-[acyl-carrier protein] → But-2-enoyl-[acyl-carrier protein] + H2O in the cytosol. 3-hydroxyacyl-[acyl-carrier-protein] dehydratase (n-C4:0) (EC 4.2.1.58), encoded by WP_076489634.1.
- But-2-enoyl-[acyl-carrier protein] + H+ + NADH → Butyryl-ACP (n-C4:0ACP) + NAD+ in the cytosol. Enoyl-[acyl-carrier-protein] reductase (NADH) (n-C4:0) (EC 2.3.1.-), no gene assigned.
- Butyryl-ACP (n-C4:0ACP) + H+ + Malonyl-[acyl-carrier protein] → 3-Oxohexanoyl-[acyl-carrier protein] + Acyl carrier protein + CO2 in the cytosol. 3-oxoacyl-[acyl-carrier-protein] synthase (n-C6:0) (EC 2.3.1.86), encoded by WP_076488524.1 or WP_076489329.1 or WP_083943946.1.
- 3-Oxohexanoyl-[acyl-carrier protein] + H+ + NADPH ⇌ (R)-3-Hydroxyhexanoyl-[acyl-carrier protein] + NADP+ in the cytosol. 3-oxoacyl-[acyl-carrier-protein] reductase (n-C6:0) (EC 2.3.1.86), encoded by WP_076489356.1 or WP_076489398.1.
- (R)-3-Hydroxyhexanoyl-[acyl-carrier protein] → H2O + Trans-Hex-2-enoyl-[acyl-carrier protein] in the cytosol. 3-hydroxyacyl-[acyl-carrier-protein] dehydratase (n-C6:0) (EC 4.2.1.59), encoded by WP_076489634.1.
- H+ + NADH + Trans-Hex-2-enoyl-[acyl-carrier protein] → Hexanoyl-ACP (n-C6:0ACP) + NAD+ in the cytosol. Enoyl-[acyl-carrier-protein] reductase (NADH) (n-C6:0) (EC 2.3.1.-), no gene assigned.
- H+ + Hexanoyl-ACP (n-C6:0ACP) + Malonyl-[acyl-carrier protein] → 3-Oxooctanoyl-[acyl-carrier protein] + Acyl carrier protein + CO2 in the cytosol. 3-oxoacyl-[acyl-carrier-protein] synthase (n-C8:0) (EC 2.3.1.86), encoded by WP_076488524.1 or WP_076489329.1 or WP_083943946.1.
- 3-Oxooctanoyl-[acyl-carrier protein] + H+ + NADPH ⇌ (R)-3-Hydroxyoctanoyl-[acyl-carrier protein] + NADP+ in the cytosol. 3-oxoacyl-[acyl-carrier-protein] reductase (n-C8:0) (EC 2.3.1.86), encoded by WP_076489356.1 or WP_076489398.1.
- (R)-3-Hydroxyoctanoyl-[acyl-carrier protein] → H2O + Trans-Oct-2-enoyl-[acyl-carrier protein] in the cytosol. 3-hydroxyacyl-[acyl-carrier-protein] dehydratase (n-C8:0) (EC 4.2.1.59), encoded by WP_076489634.1.
- H+ + NADPH + Trans-Oct-2-enoyl-[acyl-carrier protein] → NADP+ + Octanoyl-ACP (n-C8:0ACP) in the cytosol. Enoyl-[acyl-carrier-protein] reductase (NADPH) (n-C8:0) (EC 2.3.1.86), no gene assigned.
- H+ + Malonyl-[acyl-carrier protein] + Octanoyl-ACP (n-C8:0ACP) → 3-Oxodecanoyl-[acyl-carrier protein] + Acyl carrier protein + CO2 in the cytosol. 3-oxoacyl-[acyl-carrier-protein] synthase (n-C10:0) (EC 2.3.1.86), encoded by WP_076488524.1 or WP_076489329.1 or WP_083943946.1.
- 3-Oxodecanoyl-[acyl-carrier protein] + H+ + NADPH ⇌ (R)-3-Hydroxydecanoyl-[acyl-carrier protein] + NADP+ in the cytosol. 3-oxoacyl-[acyl-carrier-protein] reductase (n-C10:0) (EC 2.3.1.86), encoded by WP_076489356.1 or WP_076489398.1.
- (R)-3-Hydroxydecanoyl-[acyl-carrier protein] → H2O + Trans-Dec-2-enoyl-[acyl-carrier protein] in the cytosol. 3-hydroxyacyl-[acyl-carrier-protein] dehydratase (n-C10:0) (EC 4.2.1.59), encoded by WP_076489634.1.
- Trans-Dec-2-enoyl-[acyl-carrier protein] ⇌ Cis-dec-3-enoyl-[acyl-carrier protein] (n-C10:1) in the cytosol. Trans-2-decenoyl-ACP isomerase, no gene assigned.
- Cis-dec-3-enoyl-[acyl-carrier protein] (n-C10:1) + H+ + Malonyl-[acyl-carrier protein] → 3-oxo-cis-dodec-5-enoyl-[acyl-carrier protein] + Acyl carrier protein + CO2 in the cytosol. 3-oxoacyl-[acyl-carrier-protein] synthase (n-C12:1) (EC 2.3.1.41), encoded by WP_076489329.1 or WP_083943946.1.
- 3-oxo-cis-dodec-5-enoyl-[acyl-carrier protein] + H+ + NADPH → (R)-3-hydroxy-cis-dodec-5-enoyl-[acyl-carrier protein] + NADP+ in the cytosol. 3-oxoacyl-[acyl-carrier-protein] reductase (n-C12:1) (EC 1.1.1.100), encoded by WP_076489356.1 or WP_076489398.1.
- (R)-3-hydroxy-cis-dodec-5-enoyl-[acyl-carrier protein] → H2O + Trans-3-cis-5-dodecenoyl-[acyl-carrier protein] in the cytosol. 3-hydroxyacyl-[acyl-carrier-protein] dehydratase (n-C12:1) (EC 4.2.1.61), encoded by WP_076489634.1.
- H+ + NADH + Trans-3-cis-5-dodecenoyl-[acyl-carrier protein] → Cis-dodec-5-enoyl-[acyl-carrier protein] (n-C12:1) + NAD+ in the cytosol. Enoyl-[acyl-carrier-protein] reductase (NADH) (n-C12:1) (EC 1.3.1.9), no gene assigned.
- Cis-dodec-5-enoyl-[acyl-carrier protein] (n-C12:1) + H+ + Malonyl-[acyl-carrier protein] → 3-oxo-cis-myristol-7-eoyl-[acyl-carrier protein] + Acyl carrier protein + CO2 in the cytosol. 3-oxoacyl-[acyl-carrier-protein] synthase (n-C14:1) (EC 2.3.1.41), encoded by WP_076489329.1 or WP_083943946.1.
- 3-oxo-cis-myristol-7-eoyl-[acyl-carrier protein] + H+ + NADPH → (R)-3-hydroxy-cis-myristol-7-eoyl-[acyl-carrier protein] + NADP+ in the cytosol. 3-oxoacyl-[acyl-carrier-protein] reductase (n-C14:1) (EC 1.1.1.100), encoded by WP_076489356.1 or WP_076489398.1.
- (R)-3-hydroxy-cis-myristol-7-eoyl-[acyl-carrier protein] → H2O + Trans-3-cis-7-myristoleoyl-[acyl-carrier protein] in the cytosol. 3-hydroxyacyl-[acyl-carrier-protein] dehydratase (n-C14:1) (EC 4.2.1.61), encoded by WP_076489634.1.
- H+ + NADH + Trans-3-cis-7-myristoleoyl-[acyl-carrier protein] → NAD+ + Cis-tetradec-7-enoyl-[acyl-carrier protein] (n-C14:1) in the cytosol. Enoyl-[acyl-carrier-protein] reductase (NADH) (n-C14:1) (EC 1.3.1.9), no gene assigned.
- H+ + Malonyl-[acyl-carrier protein] + Cis-tetradec-7-enoyl-[acyl-carrier protein] (n-C14:1) → 3-oxo-cis-palm-9-eoyl-[acyl-carrier protein] + Acyl carrier protein + CO2 in the cytosol. 3-oxoacyl-[acyl-carrier-protein] synthase (n-C16:1) (EC 2.3.1.41), encoded by WP_076489329.1 or WP_083943946.1.
- 3-oxo-cis-palm-9-eoyl-[acyl-carrier protein] + H+ + NADPH → (R)-3-hydroxy-cis-palm-9-eoyl-[acyl-carrier protein] + NADP+ in the cytosol. 3-oxoacyl-[acyl-carrier-protein] reductase (n-C16:1) (EC 1.1.1.100), encoded by WP_076489356.1 or WP_076489398.1.
- (R)-3-hydroxy-cis-palm-9-eoyl-[acyl-carrier protein] → H2O + Trans-3-cis-9-palmitoleoyl-[acyl-carrier protein] in the cytosol. 3-hydroxyacyl-[acyl-carrier-protein] dehydratase (n-C16:1) (EC 4.2.1.61), encoded by WP_076489634.1.
- H+ + NADH + Trans-3-cis-9-palmitoleoyl-[acyl-carrier protein] → Cis-hexadec-9-enoyl-[acyl-carrier protein] (n-C16:1) + NAD+ in the cytosol. Enoyl-[acyl-carrier-protein] reductase (NADH) (n-C16:1) (EC 1.3.1.9), no gene assigned.
- H+ + Cis-hexadec-9-enoyl-[acyl-carrier protein] (n-C16:1) + Malonyl-[acyl-carrier protein] → 3-oxo-cis-vacc-11-enoyl-[acyl-carrier protein] + Acyl carrier protein + CO2 in the cytosol. 3-oxoacyl-[acyl-carrier-protein] synthase (n-C18:1) (EC 2.3.1.179), encoded by WP_076488524.1 or WP_076489329.1 or WP_083943946.1.
- 3-oxo-cis-vacc-11-enoyl-[acyl-carrier protein] + H+ + NADPH → (R)-3-hydroxy-cis-vacc-11-enoyl-[acyl-carrier protein] + NADP+ in the cytosol. 3-oxoacyl-[acyl-carrier-protein] reductase (n-C18:1) (EC 1.1.1.100), encoded by WP_076489356.1 or WP_076489398.1.
- (R)-3-hydroxy-cis-vacc-11-enoyl-[acyl-carrier protein] → H2O + Trans-3-cis-11-vacceoyl-[acyl-carrier protein] in the cytosol. 3-hydroxyacyl-[acyl-carrier-protein] dehydratase (n-C18:1) (EC 4.2.1.61), encoded by WP_076489634.1.
- H+ + NADH + Trans-3-cis-11-vacceoyl-[acyl-carrier protein] → NAD+ + Cis-octadec-11-enoyl-[acyl-carrier protein] (n-C18:1) in the cytosol. Enoyl-[acyl-carrier-protein] reductase (NADH) (n-C18:1) (EC 1.3.1.9), no gene assigned.
- Acyl carrier protein + ATP + Tetradecanoate (n-C14:0) → AMP + Myristoyl-ACP (n-C14:0ACP) + Diphosphate in the cytosol. Acyl-[acyl-carrier-protein] synthetase (n-C14:0) (EC 6.2.1.20), encoded by WP_076488931.1.
- H+ + Malonyl-[acyl-carrier protein] + Myristoyl-ACP (n-C14:0ACP) → 3-Oxohexadecanoyl-[acyl-carrier protein] + Acyl carrier protein + CO2 in the cytosol. 3-oxoacyl-[acyl-carrier-protein] synthase (n-C16:0) (EC 2.3.1.86), encoded by WP_076488524.1 or WP_076489329.1 or WP_083943946.1.
- 3-Oxohexadecanoyl-[acyl-carrier protein] + H+ + NADPH ⇌ R-3-hydroxypalmitoyl-[acyl-carrier protein] + NADP+ in the cytosol. 3-oxoacyl-[acyl-carrier-protein] reductase (n-C16:0) (EC 2.3.1.86), encoded by WP_076489356.1 or WP_076489398.1.
- R-3-hydroxypalmitoyl-[acyl-carrier protein] → H2O + Trans-Hexadec-2-enoyl-[acyl-carrier protein] in the cytosol. 3-hydroxyacyl-[acyl-carrier-protein] dehydratase (n-C16:0) (EC 4.2.1.59), encoded by WP_076489634.1.
- H+ + NADH + Trans-Hexadec-2-enoyl-[acyl-carrier protein] → NAD+ + Palmitoyl-ACP (n-C16:0ACP) in the cytosol. Enoyl-[acyl-carrier-protein] reductase (NADH) (n-C16:0) (EC 1.3.1.9), no gene assigned.
- H+ + Malonyl-[acyl-carrier protein] + Palmitoyl-ACP (n-C16:0ACP) → 3-Oxooctadecanoyl-[acyl-carrier protein] + Acyl carrier protein + CO2 in the cytosol. 3-oxoacyl-[acyl-carrier-protein] synthase (n-C18:0) (EC 2.3.1.41), encoded by WP_076488524.1 or WP_076489329.1 or WP_083943946.1.
- 3-Oxooctadecanoyl-[acyl-carrier protein] + H+ + NADPH ⇌ (R)-3-Hydroxyoctadecanoyl-[acyl-carrier protein] + NADP+ in the cytosol. 3-oxoacyl-[acyl-carrier-protein] reductase (n-C18:0) (EC 1.1.1.100), encoded by WP_076489356.1 or WP_076489398.1.
- (R)-3-Hydroxyoctadecanoyl-[acyl-carrier protein] → H2O + Trans-octadec-2-enoyl-[acyl-carrier protein] in the cytosol. 3-hydroxyacyl-[acyl-carrier-protein] dehydratase (n-C18:0) (EC 4.2.1.61), encoded by WP_076489634.1.
- H+ + NADH + Trans-octadec-2-enoyl-[acyl-carrier protein] → NAD+ + Octadecanoyl-ACP (n-C18:0ACP) in the cytosol. Enoyl-[acyl-carrier-protein] reductase (NADH) (n-C18:0) (EC 1.3.1.9), no gene assigned.
- Acyl carrier protein + ATP + Tetradecenoate (n-C14:1) → AMP + Diphosphate + Cis-tetradec-7-enoyl-[acyl-carrier protein] (n-C14:1) in the cytosol. Acyl-[acyl-carrier-protein] synthetase  (n-C14:1) (EC 6.2.1.20), encoded by WP_076488931.1.
- Acyl carrier protein + ATP + Hexadecanoate (n-C16:0) → AMP + Palmitoyl-ACP (n-C16:0ACP) + Diphosphate in the cytosol. Acyl-[acyl-carrier-protein] synthetase  (n-C16:0) (EC 6.2.1.20), encoded by WP_076488931.1.
- Acyl carrier protein + ATP + Hexadecenoate (n-C16:1) → AMP + Cis-hexadec-9-enoyl-[acyl-carrier protein] (n-C16:1) + Diphosphate in the cytosol. Acyl-[acyl-carrier-protein] synthetase  (n-C16:1), encoded by WP_076488931.1.
- Acyl carrier protein + ATP + Octadecenoate (n-C18:1) → AMP + Cis-octadec-11-enoyl-[acyl-carrier protein] (n-C18:1) + Diphosphate in the cytosol. Acyl-[acyl-carrier-protein] synthetase  (n-C18:1), encoded by WP_076488931.1.
- Acyl carrier protein + ATP + Octadecanoate (n-C18:0) → AMP + Octadecanoyl-ACP (n-C18:0ACP) + Diphosphate in the cytosol. Acyl-[acyl-carrier-protein] synthetase  (n-C18:0) (EC 6.2.1.20), encoded by WP_076488931.1.
- Acyl carrier protein + ATP + Dodecanoate (n-C12:0) → AMP + Dodecanoyl-ACP (n-C12:0ACP) + Diphosphate in the cytosol. Acyl-[acyl-carrier-protein] synthetase  (n-C12:0) (EC 6.2.1.), encoded by WP_076488931.1.
- Dodecanoyl-ACP (n-C12:0ACP) + H+ + Malonyl-[acyl-carrier protein] → 3-Oxotetradecanoyl-[acyl-carrier protein] + Acyl carrier protein + CO2 in the cytosol. 3-oxoacyl-[acyl-carrier-protein] synthase (n-C14:0) (EC 2.3.1.86), encoded by WP_076488524.1 or WP_076489329.1 or WP_083943946.1.
- 3-Oxotetradecanoyl-[acyl-carrier protein] + H+ + NADPH ⇌ (R)-3-Hydroxytetradecanoyl-[acyl-carrier protein] + NADP+ in the cytosol. 3-oxoacyl-[acyl-carrier-protein] reductase (n-C14:0) (EC 2.3.1.86), encoded by WP_076489356.1 or WP_076489398.1.
- (R)-3-Hydroxytetradecanoyl-[acyl-carrier protein] → H2O + Trans-Tetradec-2-enoyl-[acyl-carrier protein] in the cytosol. 3-hydroxyacyl-[acyl-carrier-protein] dehydratase (n-C14:0) (EC 4.2.1.59), encoded by WP_076489634.1.
- H+ + NADH + Trans-Tetradec-2-enoyl-[acyl-carrier protein] → Myristoyl-ACP (n-C14:0ACP) + NAD+ in the cytosol. Enoyl-[acyl-carrier-protein] reductase (NADH) (n-C14:0) (EC 2.3.1.-), no gene assigned.
- Acyl carrier protein + ATP + Decanoate (n-C10:0) → AMP + Decanoyl-ACP (n-C10:0ACP) + Diphosphate in the cytosol. Acyl-[acyl-carrier-protein] synthetase  (n-C10:0) (EC 6.2.1.20), encoded by WP_076488931.1.
- Decanoyl-ACP (n-C10:0ACP) + H+ + Malonyl-[acyl-carrier protein] → 3-Oxododecanoyl-[acyl-carrier protein] + Acyl carrier protein + CO2 in the cytosol. 3-oxoacyl-[acyl-carrier-protein] synthase (n-C12:0) (EC 2.3.1.86), encoded by WP_076488524.1 or WP_076489329.1 or WP_083943946.1.
- 3-Oxododecanoyl-[acyl-carrier protein] + H+ + NADPH ⇌ (R)-3-Hydroxydodecanoyl-[acyl-carrier protein] + NADP+ in the cytosol. 3-oxoacyl-[acyl-carrier-protein] reductase (n-C12:0) (EC 2.3.1.86), encoded by WP_076489356.1 or WP_076489398.1.
- (R)-3-Hydroxydodecanoyl-[acyl-carrier protein] → H2O + Trans-Dodec-2-enoyl-[acyl-carrier protein] in the cytosol. 3-hydroxyacyl-[acyl-carrier-protein] dehydratase (n-C12:0) (EC 4.2.1.59), encoded by WP_076489634.1.
- H+ + NADH + Trans-Dodec-2-enoyl-[acyl-carrier protein] → Dodecanoyl-ACP (n-C12:0ACP) + NAD+ in the cytosol. Enoyl-[acyl-carrier-protein] reductase (NADH) (n-C12:0) (EC 2.3.1.-), no gene assigned.
- Acyl carrier protein + ATP + Octanoate (n-C8:0) → AMP + Octanoyl-ACP (n-C8:0ACP) + Diphosphate in the cytosol. Acyl-[acyl-carrier-protein] synthetase  (n-C8:0) (EC 6.2.1.), encoded by WP_076488931.1.
- H2O + Octanoyl-ACP (n-C8:0ACP) → Acyl carrier protein + H+ + Octanoate (n-C8:0) in the cytosol. Fatty-acyl-ACP hydrolase (EC 3.1.2.21), no gene assigned.
- 2 D-Alanine + ATP ⇌ ADP + D-Alanyl-D-alanine + H+ + Phosphate in the cytosol. D-alanine-D-alanine ligase (reversible) (EC 6.3.2.4), encoded by WP_076487398.1 or WP_083943674.1.
- D-Alanyl-D-alanine + ATP + UDP-N-acetylmuramoyl-L-alanyl-D-gamma-glutamyl-meso-2,6-diaminopimelate → ADP + H+ + Phosphate + UDP-N-acetylmuramoyl-L-alanyl-D-glutamyl-meso-2,6-diaminopimeloyl-D-alanyl-D-alanine in the cytosol. UDP-N-acetylmuramoyl-L-alanyl-D-glutamyl-meso-2,6-diaminopimeloyl-D-alanyl-D-alanine synthetase (EC 6.3.2.10), encoded by WP_076487803.1.
- Undecaprenyl phosphate + UDP-N-acetylmuramoyl-L-alanyl-D-glutamyl-meso-2,6-diaminopimeloyl-D-alanyl-D-alanine → Undecaprenyl-diphospho-N-acetylmuramoyl-L-alanyl-D-glutamyl-meso-2,6-diaminopimeloyl-D-alanyl-D-alanine + UMP in the cytosol. Phospho-N-acetylmuramoyl-pentapeptide-transferase (meso-2,6-diaminopimelate) (EC 2.7.8.13), encoded by WP_076487804.1.
- UDP-N-acetyl-D-glucosamine + Undecaprenyl-diphospho-N-acetylmuramoyl-L-alanyl-D-glutamyl-meso-2,6-diaminopimeloyl-D-alanyl-D-alanine → H+ + Undecaprenyl-diphospho-N-acetylmuramoyl-(N-acetylglucosamine)-L-ala-D-glu-meso-2,6-diaminopimeloyl-D-ala-D-ala + UDP in the cytosol. UDP-N-acetylglucosamine-N-acetylmuramyl-(pentapeptide)pyrophosphoryl-undecaprenol N-acetylglucosamine transferase (EC 2.4.1.227), encoded by WP_083943934.1.
- Ethanolamine → Acetaldehyde + Ammonium in the cytosol. Ethanolamine ammonia-lyase (EC 4.3.1.7), encoded by WP_076489024.1 and WP_076489025.1.
- ATP [cytosol] + CoA [cytosol] + Decanoate (n-C10:0) [periplasm] + H+ [periplasm] → AMP [cytosol] + Decanoyl-CoA (n-C10:0CoA) [cytosol] + H+ [cytosol] + Diphosphate [cytosol]. Fatty-acid-CoA ligase (decanoate transport via vectoral Co-A coupling), encoded by WP_076487361.1 or WP_076488761.1.
- Decanoyl-CoA (n-C10:0CoA) + H2O → CoA + Decanoate (n-C10:0) + H+ in the cytosol. Fatty-acid-CoA thioesterase (decanoate) (EC 3.1.2.2), no gene assigned.
- ATP [cytosol] + CoA [cytosol] + Dodecanoate (n-C12:0) [periplasm] + H+ [periplasm] → AMP [cytosol] + Dodecanoyl-CoA (n-C12:0CoA) [cytosol] + H+ [cytosol] + Diphosphate [cytosol]. Fatty-acid-CoA ligase (dodecanoate transport via vectoral Co-A coupling), encoded by WP_076487361.1 or WP_076488761.1.
- ATP [cytosol] + CoA [cytosol] + H+ [periplasm] + Tetradecanoate (n-C14:0) [periplasm] → AMP [cytosol] + H+ [cytosol] + Diphosphate [cytosol] + Tetradecanoyl-CoA (n-C14:0CoA) [cytosol]. Fatty-acid-CoA ligase (tetradecanoate transport via vectoral Co-A coupling), encoded by WP_076487361.1 or WP_076488761.1.
- ATP [cytosol] + CoA [cytosol] + H+ [periplasm] + Tetradecenoate (n-C14:1) [periplasm] → AMP [cytosol] + H+ [cytosol] + Diphosphate [cytosol] + Tetradecenoyl-CoA (n-C14:1CoA) [cytosol]. Fatty-acid-CoA ligase (tetradecenoate transport via vectoral Co-A coupling), encoded by WP_076487361.1 or WP_076488761.1.
- H2O + Tetradecenoyl-CoA (n-C14:1CoA) → CoA + H+ + Tetradecenoate (n-C14:1) in the cytosol. Fatty-acid-CoA thioesterase (tetradecenoate), no gene assigned.
- ATP [cytosol] + CoA [cytosol] + H+ [periplasm] + Hexadecanoate (n-C16:0) [periplasm] → AMP [cytosol] + H+ [cytosol] + Palmitoyl-CoA (n-C16:0CoA) [cytosol] + Diphosphate [cytosol]. Fatty-acid-CoA ligase (hexadecanoate transport via vectoral Co-A coupling), encoded by WP_076487361.1 or WP_076488761.1.
- H2O + Palmitoyl-CoA (n-C16:0CoA) → CoA + H+ + Hexadecanoate (n-C16:0) in the cytosol. Fatty-acid-CoA thioesterase (hexadecanoate) (EC 3.1.2.22), no gene assigned.
- ATP [cytosol] + CoA [cytosol] + H+ [periplasm] + Hexadecenoate (n-C16:1) [periplasm] → AMP [cytosol] + H+ [cytosol] + Hexadecenoyl-CoA (n-C16:1CoA) [cytosol] + Diphosphate [cytosol]. Fatty-acid-CoA ligase (hexadecenoate transport via vectoral Co-A coupling), encoded by WP_076487361.1 or WP_076488761.1.
- H2O + Hexadecenoyl-CoA (n-C16:1CoA) → CoA + H+ + Hexadecenoate (n-C16:1) in the cytosol. Fatty-acid-CoA thioesterase (hexadecenoate), no gene assigned.
- ATP [cytosol] + CoA [cytosol] + H+ [periplasm] + Octadecanoate (n-C18:0) [periplasm] → AMP [cytosol] + H+ [cytosol] + Diphosphate [cytosol] + Stearoyl-CoA (n-C18:0CoA) [cytosol]. Fatty-acid-CoA ligase (octadecanoate transport via vectoral Co-A coupling), encoded by WP_076487361.1 or WP_076488761.1.
- ATP [cytosol] + CoA [cytosol] + H+ [periplasm] + Octadecenoate (n-C18:1) [periplasm] → AMP [cytosol] + H+ [cytosol] + Octadecenoyl-CoA (n-C18:1CoA) [cytosol] + Diphosphate [cytosol]. Fatty-acid-CoA ligase (octadecenoate transport via vectoral Co-A coupling), encoded by WP_076487361.1 or WP_076488761.1.
- H2O + Octadecenoyl-CoA (n-C18:1CoA) → CoA + H+ + Octadecenoate (n-C18:1) in the cytosol. Fatty-acid-CoA thioesterase (octadecenoate), no gene assigned.
- ATP [cytosol] + CoA [cytosol] + H+ [periplasm] + Hexanoate (n-C6:0) [periplasm] → AMP [cytosol] + H+ [cytosol] + Hexanoyl-CoA (n-C6:0CoA) [cytosol] + Diphosphate [cytosol]. Fatty-acid-CoA ligase (hexanoate transport via vectoral Co-A coupling), encoded by WP_076487361.1 or WP_076488761.1.
- H2O + Hexanoyl-CoA (n-C6:0CoA) → CoA + H+ + Hexanoate (n-C6:0) in the cytosol. Fatty-acid-CoA thioesterase (hexanoate), no gene assigned.
- ATP [cytosol] + CoA [cytosol] + H+ [periplasm] + Octanoate (n-C8:0) [periplasm] → AMP [cytosol] + H+ [cytosol] + Octanoyl-CoA (n-C8:0CoA) [cytosol] + Diphosphate [cytosol]. Fatty-acid-CoA ligase (octanoate transport via vectoral Co-A coupling), encoded by WP_076487361.1 or WP_076488761.1.
- CTP + D-Glucose 1-phosphate + H+ ⇌ Diphosphate + CDP-glucose in the cytosol. Alpha-D-glucose cytidylyltransferase (EC 2.7.7.33), no gene assigned.
- CDP-glucose → H2O + CDP-4-dehydro-6-deoxy-D-glucose in the cytosol. CDP glucose 4 6 dehydratase (EC 4.2.1.45), no gene assigned.
- H+ + NADH + CDP-4-dehydro-6-deoxy-D-glucose → H2O + NAD+ + CDP-4-dehydro-3-6-dideoxy-D-glucose in the cytosol. CDP 4 dehydro 6 deoxyglucose reductase, no gene assigned.
- H+ + NADH + CDP-4-dehydro-3-6-dideoxy-D-glucose → NAD+ + CDP-abequose in the cytosol. CDP abequose synthase, no gene assigned.
- CDP-abequose + Undecaprenyl diphosphate galactose-rhamnose-mannose → CDP + H+ + Undecaprenyl diphosphate galactose-rhamnose-mannose-abequose in the cytosol. Abequosyl transferase, no gene assigned.
- Acetyl-CoA + Undecaprenyl diphosphate galactose-rhamnose-mannose-abequose → CoA + Undecaprenyl diphosphate galactose-rhamnose-mannose-abequose-acetyl in the cytosol. O-antigen Acetyl-Transferase, no gene assigned.
- DTTP + D-Glucose 1-phosphate + H+ → DTDPglucose + Diphosphate in the cytosol. Glucose-1-phosphate thymidylyltransferase (EC 2.7.7.24), no gene assigned.
- DTDPglucose → DTDP-4-dehydro-6-deoxy-D-glucose + H2O in the cytosol. DTDPglucose 4,6-dehydratase (EC 4.2.1.46), encoded by WP_076489637.1.
- DTDP-4-dehydro-6-deoxy-D-glucose → DTDP-4-dehydro-6-deoxy-L-mannose in the cytosol. DTDP-4-dehydrorhamnose 3,5-epimerase (EC 5.1.3.13), no gene assigned.
- D-Fructose 6-phosphate + L-Glutamine → D-Glucosamine 6-phosphate + L-Glutamate in the cytosol. Glutamine-fructose-6-phosphate transaminase (EC 2.6.1.16), encoded by WP_076488353.1 or WP_076488583.1.
- D-Glutamate ⇌ L-Glutamate in the cytosol. Glutamate racemase (EC 5.1.1.3), encoded by WP_076487639.1.
- GDP + H+ + D-Mannose 1-phosphate → GDP-D-mannose + Phosphate in the cytosol. Mannose-1-phosphate guanylyltransferase (GDP) (EC 2.7.7.22), encoded by WP_076489888.1.
- GDP-D-mannose + Undecaprenyl diphosphate galactose-rhamnose → GDP + H+ + Undecaprenyl diphosphate galactose-rhamnose-mannose in the cytosol. Mannosyl transferase, no gene assigned.
- H2O + 1D-myo-Inositol 1-phosphate → Myo-Inositol + Phosphate in the cytosol. Myo-inositol 1-phosphatase (EC 3.1.3.25), encoded by WP_083943887.1.
- N-Acetyl-D-glucosamine 1-phosphate + H+ + UTP → Diphosphate + UDP-N-acetyl-D-glucosamine in the cytosol. UDP-N-acetylglucosamine diphosphorylase (EC 2.7.7.23), no gene assigned.
- Phosphoenolpyruvate + UDP-N-acetyl-D-glucosamine → Phosphate + UDP-N-acetyl-3-O-(1-carboxyvinyl)-D-glucosamine in the cytosol. UDP-N-acetylglucosamine 1-carboxyvinyltransferase (EC 2.5.1.7), encoded by WP_076488539.1.
- H+ + NADPH + UDP-N-acetyl-3-O-(1-carboxyvinyl)-D-glucosamine → NADP+ + UDP-N-acetylmuramate in the cytosol. UDP-N-acetylenolpyruvoylglucosamine reductase (EC 1.3.1.98), encoded by WP_076487329.1.
- L-Alanine + ATP + UDP-N-acetylmuramate → ADP + H+ + Phosphate + UDP-N-acetylmuramoyl-L-alanine in the cytosol. UDP-N-acetylmuramoyl-L-alanine synthetase (EC 6.3.2.8), encoded by WP_076489277.1.
- ATP + D-Glutamate + UDP-N-acetylmuramoyl-L-alanine → ADP + H+ + Phosphate + UDP-N-acetylmuramoyl-L-alanyl-D-glutamate in the cytosol. UDP-N-acetylmuramoyl-L-alanyl-D-glutamate synthetase (EC 6.3.2.9), encoded by WP_076487406.1.
- Meso-2,6-Diaminoheptanedioate + ATP + UDP-N-acetylmuramoyl-L-alanyl-D-glutamate → ADP + H+ + Phosphate + UDP-N-acetylmuramoyl-L-alanyl-D-gamma-glutamyl-meso-2,6-diaminopimelate in the cytosol. UDP-N-acetylmuramoyl-L-alanyl-D-glutamyl-meso-2,6-diaminopimelate synthetase (EC 6.3.2.13), encoded by WP_094336416.1.
- H2O + Undecaprenyl diphosphate → H+ + Phosphate + Undecaprenyl phosphate in the cytosol. Undecaprenyl-diphosphatase, encoded by WP_076488523.1.
- 2 H+ + Undecaprenyl phosphate + UDPgalactose → UMP + Undecaprenyl diphosphate galactose in the cytosol. Undecaprenol-phosphate galactosephosphotransferase, no gene assigned.
- DTDP-L-rhamnose + Undecaprenyl diphosphate galactose → DTDP + H+ + Undecaprenyl diphosphate galactose-rhamnose in the cytosol. Rhamnosyl transferase, no gene assigned.
- H2O + Undecaprenyl diphosphate → H+ + Phosphate + Undecaprenyl phosphate in the extracellular space. Undecaprenyl-diphosphatase (periplasm), encoded by WP_076488523.1.
- H2O + 2 NAD+ + UDPglucose → 3 H+ + 2 NADH + UDP-D-glucuronate in the cytosol. UDPglucose 6-dehydrogenase (EC 1.1.1.22), encoded by WP_076488031.1.

Genes: WP_076489634.1, WP_076489356.1, WP_076489398.1, WP_076488524.1, WP_076489329.1, WP_083943946.1, WP_076488931.1, WP_076487398.1, WP_083943674.1, WP_076489024.1, WP_076489025.1, WP_076487361.1, WP_076488761.1, WP_076488353.1, WP_076488583.1, WP_076487639.1, WP_076489888.1, WP_083943887.1, WP_076487804.1, WP_076489637.1, WP_094336416.1, WP_076488539.1, WP_083943934.1, WP_076487406.1, WP_076489277.1, WP_076487329.1, WP_076488523.1, WP_076488031.1, WP_076487803.1